Organism: Mus musculus (translated from human by orthology)
Evidence: text mining, prediction, high-throughput screens or automatic expansion of pathway diagrams; not curated as such by hand

Text-mined or predicted regulation:
1. Transcription factors without a cited paper, each regulates transcription of [this gene product]: Ctcf, Egr1, Foxa1, Gata3, Mitf, Runx1, Stat1, Tfap2c [PAZAR, DoRothEA confidence D]

Target: Vstm2a
Identifier: Q8R0A6
Protein name: V-set and transmembrane domain-containing protein 2A